DTTP biosynthesis in Microterricola gilva

Class: Pyrimidine metabolism. Proteins placed by automatic annotation (unreviewed entries).

Member: thymidylate synthase (EC 2.1.1.45). Genes: thyA (EV379_2085, A0A4Q8AME6)
  dUMP + (6R)-5,10-methylene-5,6,7,8-tetrahydrofolate = 7,8-dihydrofolate + dTMP [RHEA:12104]
